Coenzyme metabolism > tetrahydrofolate metabolism > pterin biosynthesis > GTP-cyclohydrolase (GCH1)
Olea europaea, MapMan bin assignment (PLAZA 5.0)

Identifier: 7.5.2.1
Parent bin: Coenzyme metabolism > tetrahydrofolate metabolism > pterin biosynthesis

Genes assigned to this bin (2):
- Oeu009708.1
- Oeu023105.2
